L-tryptophan biosynthesis in Anoxybacillus ayderensis

Class: Amino-acid biosynthesis. Proteins placed by automatic annotation (unreviewed entries).

Sub-pathway: L-tryptophan from chorismate
Step 1 of 5: anthranilate synthase (EC 4.1.3.27). Genes: trpE (JV16_01981, A0A0D0GYK4)
  chorismate + L-glutamine = anthranilate + pyruvate + L-glutamate + H(+) [RHEA:21732]
Step 1 of 5: anthranilate synthase (EC 4.1.3.27); aminodeoxychorismate synthase (EC 2.6.1.85). Genes: trpE (JV16_02351, A0A0D0GXG3)
  chorismate + L-glutamine = anthranilate + pyruvate + L-glutamate + H(+) [RHEA:21732]
  chorismate + L-glutamine = 4-amino-4-deoxychorismate + L-glutamate [RHEA:11672]
Step 2 of 5: anthranilate phosphoribosyltransferase (EC 2.4.2.18). Genes: trpD (JV16_01982, A0A0D0HNS6)
  N-(5-phospho-beta-D-ribosyl)anthranilate + diphosphate = 5-phospho-alpha-D-ribose 1-diphosphate + anthranilate [RHEA:11768]
Step 3 of 5: phosphoribosylanthranilate isomerase (EC 5.3.1.24). Genes: trpF (JV16_01984, A0A0D0HL63)
  N-(5-phospho-beta-D-ribosyl)anthranilate = 1-(2-carboxyphenylamino)-1-deoxy-D-ribulose 5-phosphate [RHEA:21540]
Step 4 of 5: indole-3-glycerol-phosphate synthase (EC 4.1.1.48). Genes: trpC (JV16_01983, A0A0D0HSR1)
  1-(2-carboxyphenylamino)-1-deoxy-D-ribulose 5-phosphate + H(+) = (1S,2R)-1-C-(indol-3-yl)glycerol 3-phosphate + CO2 + H2O [RHEA:23476]
Step 5 of 5: tryptophan synthase (EC 4.2.1.20). Genes: trpB (JV16_01985, A0A0D0G6C0), trpA (JV16_01986, A0A0D0GYL2)
  (1S,2R)-1-C-(indol-3-yl)glycerol 3-phosphate + L-serine = D-glyceraldehyde 3-phosphate + L-tryptophan + H2O [RHEA:10532]
